Monobactam biosynthesis - Tepidimonas sp. HKU77
KEGG pathway tek00261
Organism: Tepidimonas sp. HKU77 (Prokaryotes > Bacteria > Betaproteobacteria > Tepidimonas)
Genes are placed on KEGG's reference pathway by orthology. The organism may not use every step.
Only part of this genome's gene assignments is listed here.
Class: Metabolism > Biosynthesis of other secondary metabolites

[Reactions]
  (2S,4S)-4-Hydroxy-2,3,4,5-tetrahydrodipicolinate => 2,3,4,5-Tetrahydrodipicolinate. 2,3,4,5-Tetrahydrodipicolinate + NAD+ + H2O <=> (2S,4S)-4-Hydroxy-2,3,4,5-tetrahydrodipicolinate + NADH + H+ (R04198, EC 1.17.1.8). Catalysed by 4-hydroxy-tetrahydrodipicolinate reductase: dapB (ACPP3B_05560).
  (2S,4S)-4-Hydroxy-2,3,4,5-tetrahydrodipicolinate => 2,3,4,5-Tetrahydrodipicolinate. 2,3,4,5-Tetrahydrodipicolinate + NADP+ + H2O <=> (2S,4S)-4-Hydroxy-2,3,4,5-tetrahydrodipicolinate + NADPH + H+ (R04199, EC 1.17.1.8). Catalysed by 4-hydroxy-tetrahydrodipicolinate reductase: dapB.

[Other genes on the map]
  asd (ACPP3B_08815): aspartate-semialdehyde dehydrogenase [K00133; EC 1.2.1.11]
